Organism: Homo sapiens
Evidence: text mining, prediction, high-throughput screens or automatic expansion of pathway diagrams; not curated as such by hand

Text-mined or predicted regulation:
1. ESR1 (Estrogen receptor) regulates transcription of [this gene product] [HTRIdb, PAZAR, DoRothEA confidence D; PMID 18414489]
2. HOXD3 (Homeobox protein Hox-D3) induces transcription of [this gene product] [GEREDB; PMID 10495851]
3. SP3 (Transcription factor Sp3) induces transcription of [this gene product] [ExTRI, GEREDB; PMID 16211576]
4. SPI1 (Transcription factor PU.1) induces transcription of [this gene product] [ExTRI; PMID 16211576]
5. Transcription factors without a cited paper, each regulates transcription of [this gene product]: CEBPA, CTCF, E2F4, EGR1, FOS, FOXA1, FOXP1, GATA2, HNF4A, RUNX1, STAT1, TFAP2C [PAZAR, DoRothEA confidence D]; CTCFL, ELF1, KLF5, KLF9, MAZ, SOX9, TP53, ZBTB33, ZC3H8 [ReMap, DoRothEA confidence D]

Target: ITGA3
Identifier: P26006
Protein name: Integrin alpha-3